Molybdopterin biosynthesis in Fusarium euwallaceae

Class: Cofactor biosynthesis. Proteins placed by automatic annotation (unreviewed entries).

Member: molybdopterin synthase (EC 2.8.1.12). Genes: cnxH (BHE90_015197, A0A430L3T3)
  2 [molybdopterin-synthase sulfur-carrier protein]-C-terminal-Gly-aminoethanethioate + cyclic pyranopterin phosphate + H2O = molybdopterin + 2 [molybdopterin-synthase sulfur-carrier protein]-C-terminal Gly-Gly + 2 H(+) [RHEA:26333]
Member: molybdopterin molybdotransferase (EC 2.10.1.1); molybdopterin adenylyltransferase (EC 2.7.7.75). Genes: BHE90_014983 (A0A430L4L1)
  adenylyl-molybdopterin + molybdate = Mo-molybdopterin + AMP + H(+) [RHEA:35047]
  molybdopterin + ATP + H(+) = adenylyl-molybdopterin + diphosphate [RHEA:31331]
Member: molybdopterin-synthase adenylyltransferase (EC 2.7.7.80); molybdopterin synthase sulfurtransferase (EC 2.8.1.11). Genes: uba4 (BHE90_012963, A0A430LAB6)
  [molybdopterin-synthase sulfur-carrier protein]-C-terminal Gly-Gly + ATP + H(+) = [molybdopterin-synthase sulfur-carrier protein]-C-terminal Gly-Gly-AMP + diphosphate [RHEA:43616]
  [molybdopterin-synthase sulfur-carrier protein]-C-terminal Gly-Gly-AMP + S-sulfanyl-L-cysteinyl-[cysteine desulfurase] + AH2 = [molybdopterin-synthase sulfur-carrier protein]-C-terminal-Gly-aminoethanethioate + L-cysteinyl-[cysteine desulfurase] + A + AMP + 2 H(+) [RHEA:48612]
Member: cyclic pyranopterin monophosphate synthase (EC 4.6.1.17); GTP 3',8-cyclase (EC 4.1.99.22). Genes: BHE90_013954 (A0A430L7H1)
  (8S)-3',8-cyclo-7,8-dihydroguanosine 5'-triphosphate = cyclic pyranopterin phosphate + diphosphate [RHEA:49580]
  GTP + AH2 + S-adenosyl-L-methionine = (8S)-3',8-cyclo-7,8-dihydroguanosine 5'-triphosphate + 5'-deoxyadenosine + L-methionine + A + H(+) [RHEA:49576]
Other members. Genes: cnxG (BHE90_007628, A0A430LQA1)
